AGORA2 Bacteroides finegoldii ERR1022319: Nucleotide salvage pathway
Organism: Bacteroides finegoldii ERR1022319
4 reactions and 3 genes.

1. Adenine Phosphoribosyltransferase (ADPT), EC 2.4.2.7, 2.4.2.8
   Adenine + 5-Phospho-alpha-D-ribose 1-diphosphate -> AMP + Diphosphate  (cytosol)
   Genes: ERR1022319.contigs.RAST.CDS.1314
   Rhea 16612; KEGG R00190; MetaNetX MNXR95482

2. Guanine Phosphoribosyltransferase (GUAPRT), EC 2.4.2.22, 2.4.2.7, 2.4.2.8
   Guanine + 5-Phospho-alpha-D-ribose 1-diphosphate -> GMP + Diphosphate  (cytosol)
   Genes: ERR1022319.contigs.RAST.CDS.2693
   Rhea 25427; KEGG R01229; MetaNetX MNXR100409

3. Hypoxanthine Phosphoribosyltransferase (Hypoxanthine) (HXPRT), EC 2.4.2.8
   Hypoxanthine + 5-Phospho-alpha-D-ribose 1-diphosphate -> IMP + Diphosphate  (cytosol)
   Genes: ERR1022319.contigs.RAST.CDS.2693
   Rhea 17976; KEGG R01132; MetaNetX MNXR100752

4. uracil phosphoribosyltransferase (UPPRT), EC 2.4.2.9
   5-Phospho-alpha-D-ribose 1-diphosphate + uracil -> Diphosphate + UMP  (cytosol)
   Genes: unknown gene and ERR1022319.contigs.RAST.CDS.3366
   KEGG R00966; MetaNetX MNXR105142

Genes: ERR1022319.contigs.RAST.CDS.1314, ERR1022319.contigs.RAST.CDS.2693, ERR1022319.contigs.RAST.CDS.3366